Organism: Xenorhabdus beddingii. Proteins placed by automatic annotation (unreviewed entries).

Member: gamma-glutamyltransferase (EC 2.3.2.2); glutathione gamma-glutamate hydrolase (EC 3.4.19.13). Genes: Xbed_00609 (A0A1Y2SSP7)
  an N-terminal (5-L-glutamyl)-[peptide] + an alpha-amino acid = 5-L-glutamyl amino acid + an N-terminal L-alpha-aminoacyl-[peptide] [RHEA:23904]
  glutathione + H2O = L-cysteinylglycine + L-glutamate [RHEA:28807]
  an S-substituted glutathione + H2O = an S-substituted L-cysteinylglycine + L-glutamate [RHEA:59468]

Pathway: glutathione metabolism (sulfur metabolism) in Xenorhabdus beddingii.
